Monoterpene biosynthesis

Organism: Physcomitrella patens
Source: Plant Reactome R-PPA-1119274; GO: monoterpene biosynthetic process (GO:0043693)

Inferred computationally, by protein orthology, from the curated rice pathway; names of forms and residue numbers follow that pathway's proteins.

Part of: Secondary metabolism

Steps:

Step 1. (-)-(4S)-limonene synthase (plastid)
Reaction: GPP => (-)-limonene + PPi
Compartment: plastid stroma
Catalyst: Homologues of exostosin family protein (LOC_OS01G01780.1), (4S)-limonene synthase activity (EC 4.2.3.16)
Where:
  GPP = geranyl diphosphate
  (-)-limonene = (4S)-limonene
  Homologues of exostosin family protein (LOC_OS01G01780.1) = any of LOC112279710, LOC112283216, LOC112289515

Members (3): LOC112279710, LOC112283216, LOC112289515